MapMan bin: Phytohormone action > cytokinin > perception and signal transduction > A-type ARR response negative regulator
Species: Hordeum vulgare
Database: MapMan bin assignment (PLAZA 5.0)
Identifier: 11.4.2.5
Parent bin: Phytohormone action > cytokinin > perception and signal transduction

Genes assigned to this bin (7):
- Horvu_MOREX_2H01G461200
- Horvu_MOREX_6H01G349900
- Horvu_MOREX_2H01G547100
- Horvu_MOREX_2H01G751900
- Horvu_MOREX_5H01G233100
- Horvu_MOREX_6H01G605200
- Horvu_MOREX_3H01G661200
